Sulfoquinovose metabolism - Rhizobium sullae
KEGG pathway rsul00566
Organism: Rhizobium sullae (Prokaryotes > Bacteria > Alphaproteobacteria > Rhizobium)
The steps and any description are KEGG's general ones. This genome's genes are matched to them by orthology.

## Sulfoquinovose degradation, sulfoglycolytic Embden-Meyerhof pathway, beta-sulfoquinovose => (S)-DHPS (module M01049, partly present)
1) 6-Sulfo-beta-D-quinovose <=> 6-Deoxy-6-sulfo-D-fructose (R10765, EC 5.3.1.31). Catalysed by sulfoquinovose isomerase: N2599_04995.
2) 6-Deoxy-6-sulfo-D-fructose => 6-Deoxy-6-sulfo-D-fructose 1-phosphate. ATP + 6-Deoxy-6-sulfo-D-fructose <=> ADP + 6-Deoxy-6-sulfo-D-fructose 1-phosphate (R10970, EC 2.7.1.184). Catalysed by sulfofructose kinase: N2599_21590.
3) 6-Deoxy-6-sulfo-D-fructose 1-phosphate => (2S)-3-Sulfolactaldehyde. Reaction R10760. No gene is listed for this step.
4) (2S)-3-Sulfolactaldehyde => (2S)-2,3-Dihydroxypropane-1-sulfonate. Reaction R10719. No gene is listed for this step.

## Further reactions
- UDP-glucose => UDP-6-sulfoquinovose. UDP-glucose + Sulfite <=> UDP-6-sulfoquinovose + H2O (R05775, EC 3.13.1.1). Catalysed by UDP-sulfoquinovose synthase: N2599_14320.
- (2R)-3-Sulfolactate <=> 3-Sulfopyruvate. (2R)-3-Sulfolactate + NAD+ <=> 3-Sulfopyruvate + NADH + H+ (R07136, EC 1.1.1.37). Catalysed by malate dehydrogenase: mdh (N2599_16625).
